Ubiquinone biosynthesis in Antarctobacter heliothermus

Class: Cofactor biosynthesis. Proteins placed by automatic annotation (unreviewed entries).

Member: 4-hydroxybenzoate polyprenyltransferase (EC 2.5.1.39). Genes: ubiA (ANTHELSMS3_02035, A0A222E3E4)
  all-trans-octaprenyl diphosphate + 4-hydroxybenzoate = 4-hydroxy-3-(all-trans-octaprenyl)benzoate + diphosphate [RHEA:27782]
Member: 2-methoxy-6-polyprenyl-1,4-benzoquinol methylase (EC 2.1.1.201); demethylmenaquinone methyltransferase (EC 2.1.1.163). Genes: ubiE (ANTHELSMS3_01078, A0A222E0X0)
  a 2-methoxy-6-(all-trans-polyprenyl)benzene-1,4-diol + S-adenosyl-L-methionine = a 5-methoxy-2-methyl-3-(all-trans-polyprenyl)benzene-1,4-diol + S-adenosyl-L-homocysteine + H(+) [RHEA:28286]
  a 2-demethylmenaquinol + S-adenosyl-L-methionine = a menaquinol + S-adenosyl-L-homocysteine + H(+) [RHEA:42640]
Member: 3-demethylubiquinol 3-O-methyltransferase (EC 2.1.1.64); 2-polyprenyl-6-hydroxyphenol methylase (EC 2.1.1.222). Genes: ubiG (ANTHELSMS3_00989, A0A222E0G2)
  a 3-demethylubiquinol + S-adenosyl-L-methionine = a ubiquinol + S-adenosyl-L-homocysteine + H(+) [RHEA:44380]
  a 3-(all-trans-polyprenyl)benzene-1,2-diol + S-adenosyl-L-methionine = a 2-methoxy-6-(all-trans-polyprenyl)phenol + S-adenosyl-L-homocysteine + H(+) [RHEA:31411]
Other members. Genes: ubiH (ANTHELSMS3_00115, A0A222DYQ7), ubiB (ANTHELSMS3_01077, A0A222E0X6), ubiI (ANTHELSMS3_03986, A0A222E8V4)
